spermine biosynthesis

Organism: Oryza sativa japonica
Source: OryzaCyc PMN 17 (computationally predicted pathway/genome database)

Reactions in order:
1. S-adenosyl-L-methionine + H+ => S-adenosyl 3-(methylsulfanyl)propylamine + CO2 (EC 4.1.1.50; SAMDECARB-RXN)
   enzyme: adenosylmethionine decarboxylase, encoded by Os09g0424300, Os05g0141800, Os02g0611200, Os04g0498600
2. spermidine + S-adenosyl 3-(methylsulfanyl)propylamine => H+ + spermine + S-methyl-5'-thioadenosine (EC 2.5.1.22; SPERMINE-SYNTHASE-RXN)
   enzyme: spermine synthase, encoded by Os06g0528600

Genes (5): Os09g0424300, Os05g0141800, Os02g0611200, Os04g0498600, Os06g0528600

Identifier: ARGSPECAT-PWY
Pathway class: Amide, Amidine, Amine, and Polyamine Biosynthesis
Part of: superpathway of polyamine biosynthesis
Linked pathways: spermidine -> spermidine biosynthesis I
References: PMID 3157043, 4875413, 13538999, 15459188, 9573363

Summary:
Supporting evidence for this pathway in Oryza sativa Japonica Group: Enzyme(s) that catalyzes one or more of the key reactions in this pathway were predicted in Oryza sativa Japonica Group. Summary from MetaCyc: The polyamines (the most common of which are putrescine, spermidine, and spermine) are a group of positively charged organic polycations that are involved in many biological processes, including binding to nucleic acids, stabilizing membranes, and stimulating several enzymes [PMID 3157043, 4873311, 1409623, 2185470]. While it is clear that polyamines are essential for normal cell growth, we still do not fully understand their specific molecular functions in vivo [PMID 3157043]. putrescine and spermidine are found in all life forms, and spermine is found mostly in eukaryotes. A few bacterial species that were reported to contain spermine include Pseudomonas aeruginosa [PMID 4875413] and Geobacillus stearothermophilus [PMID 13538999]. Unlike spermidine, spermine is not essential for viability in eukaryotes. Exogenous spermine supported growth of spermidine-depleted cells only after its degradation into spermidine and spermine-defficient transgenic mice, which were generated by eliminating the SpmS gene, located on the X chromosome, were viable [PMID 9467015]. Although, the lack of spermine biosynthesis resulted in a phenotype in affected males that included symptoms of circling behavior, hyperactivity, head shaking, inner ear abnormalities, deafness, sterility, a profound postnatal growth retardation, and a propensity to sudden death. The symptoms were eliminated when the gene was overexpressed in the mice. These results showed that spermine synthesis is needed for normal growth, viability, and fertility in male mice [PMID 15459188]. In Saccharomyces cerevisiae the lack of YLR146C had no obvious manifestation on the mutant phenotype and the homozygous Δspe4 diploid cells sporulated normally indicating that spermine in yeast was not essential for growth and development. Hence, the role of spermine in yeast remains unclear and needs further research. The high amino acid identity (50%) between the spermidine synthase and spermine synthase prompted the suggestion that spermine synthase may have been descended from spermidine synthase by gene duplication [PMID 9573363]. spermine is formed by the addition of a propylamine moiety to spermidine, catalyzed by an aminopropyltransferase termed spermine synthase. The source of the propylamine group is decarboxylated S-adenosyl-L-methionine (S-adenosyl 3-(methylsulfanyl)propylamine) which is produced by the action of the pyruvoyl-containing enzyme S-adenosylmethionine decarboxylase. The other product of the aminopropyltransferase reaction is S-methyl-5'-thioadenosine (MTA), which is recycled back to L-methionine.
